ccrgem Chondrus 1.3: L-valine degradation I
Organism: Chondrus crispus
5 reactions and 11 genes.

1. 3-hydroxyisobutyryl-CoA hydrolase (3-HYDROXYISOBUTYRYL-COA-HYDROLASE-RXN)
   H2O + (S)-3-hydroxy-isobutanoyl-CoA => (S)-3-hydroxy-isobutanoate + coenzyme A + H+  (cytosol)
   Genes: (CHC_T00008307001_1) or (CHC_T00008307001)

2. 3-HYDROXYISOBUTYRATE-DEHYDROGENASE-RXN
   NAD+ + (S)-3-hydroxy-isobutanoate => NADH + H+ + (S)-methylmalonate-semialdehyde  (cytosol)
   Genes: (CHC_T00008882001_1) or (CHC_T00009349001_1) or (CHC_T00008689001_1)

3. Methylacrylyl-CoA hydratase (METHYLACYLYLCOA-HYDROXY-RXN)
   (S)-3-hydroxy-isobutanoyl-CoA <=> methylacrylyl-CoA + H2O  (cytosol)
   Genes: (CHC_T00009190001_1) or (CHC_T00009110001_1) or (CHC_T00009349001_1) or (CHC_T00009422001_1) or (CHC_T00008882001_1)

4. L-Valine:2-oxoglutarate aminotransferase (BRANCHED-CHAINAMINOTRANSFERVAL-RXN)
   L-valine + 2-oxoglutarate <=> L-glutamate + 3-methyl-2-oxobutanoate  (cytosol)
   Genes: CHC_T00003864001_1

5. 3-Methyl-2-oxobutanoate:NAD+ oxidoreductase (1.2.1.25-RXN)
   3-methyl-2-oxobutanoate + NAD+ + coenzyme A => isobutanoyl-CoA + NADH + CO2  (cytosol)
   Genes: (CHC_T00006349001_1) or (CHC_T00008584001_1)

Genes: CHC_T00006349001_1, CHC_T00008584001_1, CHC_T00008307001_1, CHC_T00008307001, CHC_T00009190001_1, CHC_T00009110001_1, CHC_T00009349001_1, CHC_T00009422001_1, CHC_T00008882001_1, CHC_T00003864001_1, CHC_T00008689001_1